N(7)-methylguanine-tRNA biosynthesis in Caldimonas caldifontis

Class: tRNA modification. Proteins placed by automatic annotation (unreviewed entries).

Member: tRNA (guanine(46)-N(7))-methyltransferase (EC 2.1.1.33). Genes: trmB (C1704_02385, A0A2S5SY93)
  guanosine(46) in tRNA + S-adenosyl-L-methionine = N(7)-methylguanosine(46) in tRNA + S-adenosyl-L-homocysteine [RHEA:42708]
